Pathway: Cobalamin transport and metabolism - Brucella suis 1330
KEGG pathway bsi04980
Organism: Brucella suis 1330 (Prokaryotes > Bacteria > Alphaproteobacteria > Brucella)
Projected from a reference pathway through KEGG orthologs, so not all of it need apply to this organism.
Class: Organismal Systems > Digestive system

Interactions and regulation (reference wiring, genes placed by orthology)
  BS1330_I1969 [MMAB] activates Cob(II)alamin by binding.
  Cobamide coenzyme activates bhbA.

Genes
  BS1330_I1969: ATP:cob(I)alamin adenosyltransferase, putative [K00798; EC 2.5.1.17]
  bhbA (BS1330_I1186): methylmalonyl-CoA mutase [K01847; EC 5.4.99.2]
  metH (BS1330_I0188): B12-dependent methionine synthase [K00548; EC 2.1.1.13]
